Organism: Secale cereale
Source: MapMan bin assignment (PLAZA 5.0)

Genes assigned to this bin (4):
GWHGASIY013993, GWHGASIY014058, GWHGASIY031739, GWHGASIY039928

MapMan bin: RNA biosynthesis > transcriptional regulation > bZIP  transcription factor superfamily > transcription factor (HY5)
Identifier: 15.5.4.3
Parent bin: RNA biosynthesis > transcriptional regulation > bZIP  transcription factor superfamily
